A KEGG organism pathway
Organism: Caulobacter mirabilis (Prokaryotes > Bacteria > Alphaproteobacteria > Caulobacter)
The steps and any description are KEGG's general ones. This genome's genes are matched to them by orthology.

## Reaction sequence 1
(1) L-Methionine => S-Adenosyl-L-methionine. Orthophosphate + Diphosphate + S-Adenosyl-L-methionine <=> ATP + L-Methionine + H2O (R00177, EC 2.5.1.6). Catalysed by S-adenosylmethionine synthetase: CSW64_00795.
(2) S-Adenosyl-L-methionine => S-Adenosyl-L-homocysteine. S-Adenosyl-L-methionine + DNA cytosine <=> S-Adenosyl-L-homocysteine + 5-Methylcytosine in DNA (R04858, EC 2.1.1.37). Catalysed by DNA (cytosine-5)-methyltransferase 1: CSW64_01550.
(3) S-Adenosyl-L-homocysteine => L-Homocysteine. S-Adenosyl-L-homocysteine + H2O <=> Adenosine + L-Homocysteine (R00192, EC 3.13.2.1). Catalysed by adenosylhomocysteinase: CSW64_19500.
(4) L-Serine + L-Homocysteine => L-Cystathionine. L-Serine + L-Homocysteine <=> L-Cystathionine + H2O (R01290, EC 4.2.1.22). Catalysed by cystathionine beta-synthase: CSW64_01370.

## Reaction sequence 2
(1) L-Serine <=> O-Acetyl-L-serine. L-Serine + Acetyl-CoA <=> O-Acetyl-L-serine + CoA (R00586, EC 2.3.1.30). Catalysed by serine O-acetyltransferase: cysE (CSW64_06500).
(2) O-Acetyl-L-serine + Hydrogen sulfide => L-Cysteine. O-Acetyl-L-serine + Hydrogen sulfide <=> L-Cysteine + Acetate (R00897, EC 2.5.1.47). Catalysed by cysteine synthase: cysK (CSW64_01545), CSW64_10575.

## Reaction sequence 3 (genes listed for only part of it)
(1) L-Aspartate => 4-Phospho-L-aspartate. ATP + L-Aspartate <=> ADP + 4-Phospho-L-aspartate (R00480, EC 2.7.2.4). Catalysed by aspartate kinase: CSW64_03850.
(2) 4-Phospho-L-aspartate => L-Aspartate 4-semialdehyde. L-Aspartate 4-semialdehyde + Orthophosphate + NADP+ <=> 4-Phospho-L-aspartate + NADPH + H+ (R02291, EC 1.2.1.11). Catalysed by aspartate-semialdehyde dehydrogenase: CSW64_06065, CSW64_19545.
(3) L-Aspartate 4-semialdehyde <=> L-Homoserine. L-Homoserine + NAD+ <=> L-Aspartate 4-semialdehyde + NADH + H+ (R01773, EC 1.1.1.3). Catalysed by homoserine dehydrogenase: CSW64_10450. Alternatively: L-Homoserine + NADP+ <=> L-Aspartate 4-semialdehyde + NADPH + H+ (R01775, EC 1.1.1.3). Catalysed by homoserine dehydrogenase: CSW64_10450.
(4) L-Homoserine <=> O-Succinyl-L-homoserine. Succinyl-CoA + L-Homoserine <=> CoA + O-Succinyl-L-homoserine (R01777, EC 2.3.1.46). Catalysed by homoserine O-acetyltransferase/O-succinyltransferase: CSW64_04430.
(5) O-Succinyl-L-homoserine => L-Cystathionine. Reaction R03260. No gene is listed for this step.
(6) From the product of step 3: L-Homoserine => O-Phospho-L-homoserine. Reaction R01771. No gene is listed for this step.
(7) O-Phospho-L-homoserine => L-Cystathionine. Reaction R13363. No gene is listed for this step.
(8) L-Cystathionine => L-Homocysteine. L-Cystathionine + H2O <=> L-Homocysteine + Ammonia + Pyruvate (R01286, EC 4.4.1.13). Catalysed by cysteine-S-conjugate beta-lyase: metC (CSW64_10560).
(9) L-Homocysteine => L-Methionine. 5-Methyltetrahydrofolate + L-Homocysteine <=> Tetrahydrofolate + L-Methionine (R00946, EC 2.1.1.13). Catalysed by 5-methyltetrahydrofolate--homocysteine methyltransferase: CSW64_07070, CSW64_07085. Alternatively: 5-Methyltetrahydropteroyltri-L-glutamate + L-Homocysteine <=> Tetrahydropteroyltri-L-glutamate + L-Methionine (R04405, EC 2.1.1.14). Catalysed by 5-methyltetrahydropteroyltriglutamate--homocysteine methyltransferase: CSW64_06700, CSW64_18000.

## Further reactions
* 5'-Methylthioadenosine => S-Methyl-5-thio-D-ribose 1-phosphate. 5'-Methylthioadenosine + Orthophosphate <=> Adenine + S-Methyl-5-thio-D-ribose 1-phosphate (R01402, EC 2.4.2.28). Catalysed by 5'-methylthioadenosine phosphorylase: CSW64_04820; purine-nucleoside/S-methyl-5'-thioadenosine phosphorylase / adenosine deaminase: CSW64_17710.
* L-Cystathionine <=> L-Cysteine. L-Cystathionine + H2O <=> L-Cysteine + Ammonia + 2-Oxobutanoate (R01001, EC 4.4.1.1). Catalysed by cystathionine gamma-lyase: CSW64_01375.
* L-Homoserine => O-Acetyl-L-homoserine. Acetyl-CoA + L-Homoserine <=> CoA + O-Acetyl-L-homoserine (R01776, EC 2.3.1.31). Catalysed by homoserine O-acetyltransferase/O-succinyltransferase: CSW64_04430.
* 2-Oxobutanoate <=> (S)-2-Aminobutanoate. (S)-2-Aminobutanoate + 2-Oxoglutarate <=> 2-Oxobutanoate + L-Glutamate (R10991, EC 2.6.1.42). Catalysed by branched-chain amino acid aminotransferase: CSW64_00535, CSW64_17665, CSW64_00235.
* (S)-2-Aminobutanoate => gamma-L-Glutamyl-L-2-aminobutyrate. ATP + L-Glutamate + (S)-2-Aminobutanoate <=> ADP + Orthophosphate + gamma-L-Glutamyl-L-2-aminobutyrate (R10993, EC 6.3.2.2). Catalysed by glutamate---cysteine ligase: CSW64_18430.
* gamma-L-Glutamyl-L-2-aminobutyrate => Ophthalmate. ATP + gamma-L-Glutamyl-L-2-aminobutyrate + Glycine <=> ADP + Orthophosphate + Ophthalmate (R10994, EC 6.3.2.3). Catalysed by glutathione synthase: gshB (CSW64_21155).
* O-Succinyl-L-homoserine => L-Homocysteine. O-Succinyl-L-homoserine + Hydrogen sulfide <=> L-Homocysteine + Succinate (R01288, EC 2.5.1.-). Catalysed by O-succinylhomoserine sulfhydrylase: metZ (CSW64_15285).
* L-Cysteine <=> Pyruvate. L-Cysteine + H2O <=> Hydrogen sulfide + Pyruvate + Ammonia (R00782, EC 4.4.1.1, 4.4.1.13). Catalysed by cystathionine gamma-lyase: CSW64_01375; cysteine-S-conjugate beta-lyase: metC.
* 3-Sulfino-L-alanine <=> L-Alanine + Sulfur dioxide (R00863, EC 4.1.1.12). Catalysed by aspartate 4-decarboxylase: CSW64_14790.
* 3-Sulfino-L-alanine => 3-Sulfinylpyruvate. 3-Sulfino-L-alanine + 2-Oxoglutarate <=> 3-Sulfinylpyruvate + L-Glutamate (R02619, EC 2.6.1.1). Catalysed by aspartate aminotransferase: CSW64_15820.
* Mercaptopyruvate => Pyruvate. Mercaptopyruvate + Thioredoxin <=> Hydrogen sulfide + Pyruvate + Thioredoxin disulfide (R03105, EC 2.8.1.2). Catalysed by thiosulfate/3-mercaptopyruvate sulfurtransferase: CSW64_10570.
* L-Cysteine <=> Mercaptopyruvate. L-Cysteine + 2-Oxoglutarate <=> Mercaptopyruvate + Glutamate (R00896, EC 2.6.1.1). Catalysed by aspartate aminotransferase: CSW64_15820.
* L-Cysteate <=> 3-Sulfopyruvate. L-Cysteate + 2-Oxoglutarate <=> 3-Sulfopyruvate + L-Glutamate (R02433, EC 2.6.1.1). Catalysed by aspartate aminotransferase: CSW64_15820.
* L-Cysteate => HSO3- + Pyruvate. L-Cysteate + H2O <=> Pyruvate + HSO3- + Ammonia (R07634, EC 4.4.1.25). Catalysed by L-cysteate sulfo-lyase: CSW64_07525.
* L-Cystine => Thiocysteine. L-Cystine + H2O <=> Pyruvate + Ammonia + Thiocysteine (R02408, EC 4.4.1.1, 4.4.1.13). Catalysed by cystathionine gamma-lyase: CSW64_01375; cysteine-S-conjugate beta-lyase: metC.
* L-Serine => Dehydroalanine. L-Serine <=> Dehydroalanine + H2O (R00590, EC 4.3.1.17). Catalysed by L-serine dehydratase: CSW64_00140.
* O-Phospho-L-serine <=> 3-Phosphonooxypyruvate. O-Phospho-L-serine + 2-Oxoglutarate <=> 3-Phosphonooxypyruvate + L-Glutamate (R04173, EC 2.6.1.52). Catalysed by phosphoserine aminotransferase: CSW64_02610.
* 3-Phosphonooxypyruvate <=> 3-Phospho-D-glycerate. 3-Phospho-D-glycerate + NAD+ <=> 3-Phosphonooxypyruvate + NADH + H+ (R01513, EC 1.1.1.95). Catalysed by D-3-phosphoglycerate dehydrogenase / 2-oxoglutarate reductase: CSW64_02605.
* O-Phospho-L-serine => L-Cysteine. O-Phospho-L-serine + Hydrogen sulfide <=> L-Cysteine + Orthophosphate (R07274, EC 2.5.1.47). Catalysed by cysteine synthase: cysK, CSW64_10575.
* L-Methionine S-oxide => L-Methionine. L-Methionine + Thioredoxin disulfide + H2O <=> L-Methionine S-oxide + Thioredoxin (R02025, EC 1.8.4.14). Catalysed by L-methionine (R)-S-oxide reductase: CSW64_16265.
* (2R)-3-Sulfolactate <=> 3-Sulfopyruvate. (2R)-3-Sulfolactate + NAD+ <=> 3-Sulfopyruvate + NADH + H+ (R07136, EC 1.1.1.37). Catalysed by malate dehydrogenase: mdh (CSW64_19915).
* D-Cysteate + H2O <=> Pyruvate + HSO3- + Ammonia (R13759). Catalysed by L-cysteate sulfo-lyase: CSW64_07525.

This pathway is Cysteine and methionine metabolism - Caulobacter mirabilis.
KEGG pathway cmb00270
Class: Metabolism > Amino acid metabolism

Cysteine and methionine are sulfur-containing amino acids. Cysteine is synthesized from serine through different pathways in different organism groups. In bacteria and plants, cysteine is converted from serine (via acetylserine) by transfer of hydrogen sulfide. In animals, methionine-derived homocysteine is used as sulfur source and its condensation product with serine (cystathionine) is converted to cysteine. Cysteine is metabolized to pyruvate in multiple routes. Methionine is an essential amino acid, which animals cannot synthesize. In bacteria and plants, methionine is synthesized from aspartate. S-Adenosylmethionine (SAM), synthesized from methionine and ATP, is a methyl group donor in many important transfer reactions including DNA methylation for regulation of gene expression. SAM may also be used to regenerate methionine in the methionine salvage pathway.

## Modules complete in this genome
* Cysteine biosynthesis, serine => cysteine (M00021)
* Methionine degradation (M00035)
* Cysteine biosynthesis, homocysteine + serine => cysteine (M00338)
